Thiamine metabolism in Nasonia vitripennis
Subsystem of Path2Models BMID000000141011, a genome-scale metabolic model of Nasonia vitripennis. It holds 4 reactions and 2 genes.
The model assigns no subsystems; reactions are grouped by the KEGG pathway of their KEGG reaction, so a group may be only a fragment of its pathway. Arrows are two-way because the pipeline did not curate directions.

1. ATP:thiamine-diphosphate phosphotransferase, EC 2.7.4.15, 2.7.6.2
   Thiamin triphosphate + ADP <=> ATP + Thiamine diphosphate  (intracellular)
   Genes: LOC100121024

2. ATP:thiamine diphosphotransferase, EC 2.7.6.2
   H(+) + AMP + Thiamine diphosphate <=> ATP + Thiamine  (intracellular)
   Genes: LOC100121024

3. Thiamin-triphosphate phosphohydrolase, EC 3.6.1.28
   Thiamin triphosphate + H2O <=> H(+) + Thiamine diphosphate + phosphate  (intracellular)
   Genes: LOC100121024

4. L-cysteine:[ThiI] sulfurtransferase, EC 2.8.1.7
   L-cysteine zwitterion + [Enzyme]-cysteine <=> L-alanine zwitterion + [Enzyme]-S-sulfanylcysteine  (intracellular)
   Genes: Nfs1

Genes: LOC100121024, Nfs1